L-lysine degradation via saccharopine pathway in Glomus cerebriforme

Class: Amino-acid degradation. Proteins placed by automatic annotation (unreviewed entries).

Other members. Genes: C1645_794186 (A0A397SB24), C1645_823874 (A0A397SV69)
